A KEGG organism pathway
Organism: Phaeoacremonium minimum (Eukaryotes > Fungi > Ascomycetes > Sordariomycetes)
The steps and any description are KEGG's general ones. This genome's genes are matched to them by orthology.

[Reaction sequence 1]
(1) D-Galacturonate => L-Galactonate. L-Galactonate + NADP+ <=> D-Galacturonate + NADPH + H+ (R07676, EC 1.1.1.365, 1.1.1.-). Catalysed by D-galacturonate reductase: UCRPA7_6927; D-galacturonate reductase: UCRPA7_7443. Alternatively: L-Galactonate + NAD+ <=> D-Galacturonate + NADH + H+ (R10565, EC 1.1.1.-). Catalysed by D-galacturonate reductase: UCRPA7_6927.
(2) L-Galactonate => 2-Dehydro-3-deoxy-L-galactonate. L-Galactonate <=> 2-Dehydro-3-deoxy-L-galactonate + H2O (R10532, EC 4.2.1.146). Catalysed by L-galactonate dehydratase: UCRPA7_2751, UCRPA7_4700.
(3) 2-Dehydro-3-deoxy-L-galactonate => L-Glyceraldehyde. 2-Dehydro-3-deoxy-L-galactonate <=> Pyruvate + L-Glyceraldehyde (R10550, EC 4.1.2.54). Catalysed by L-threo-3-deoxy-hexylosonate aldolase: UCRPA7_6928.
(4) L-Glyceraldehyde => Glycerol. L-Glyceraldehyde + NADPH + H+ <=> Glycerol + NADP+ (R10563, EC 1.1.1.372). Catalysed by L-glyceraldehyde reductase: UCRPA7_7092.

[Reaction sequence 2]
(1) Pectin => Pectate. Pectin + n H2O <=> n Methanol + Pectate (R02362, EC 3.1.1.11). Catalysed by pectinesterase: UCRPA7_4538, UCRPA7_4717.
(2) Pectate => Digalacturonate. Pectate + H2O <=> Digalacturonate + Pectate (R02360, EC 3.2.1.15). Catalysed by polygalacturonase: UCRPA7_4539, UCRPA7_8661.
(3) Digalacturonate => D-Galacturonate. Digalacturonate + H2O <=> 2 D-Galacturonate (R07413, EC 3.2.1.67). Catalysed by galacturan 1,4-alpha-galacturonidase: UCRPA7_5331, UCRPA7_5444, UCRPA7_7794, UCRPA7_8620.

[Further reactions]
- UDP-glucose <=> UDP-glucuronate. UDP-glucose + H2O + 2 NAD+ <=> UDP-glucuronate + 2 NADH + 2 H+ (R00286, EC 1.1.1.22). Catalysed by UDPglucose 6-dehydrogenase: UCRPA7_4337, UCRPA7_4366.
- D-Glucuronate <=> L-Gulonate. L-Gulonate + NADP+ <=> D-Glucuronate + NADPH + H+ (R01481, EC 1.1.1.2). Catalysed by alcohol dehydrogenase (NADP+): UCRPA7_1161, UCRPA7_2352, UCRPA7_4521, UCRPA7_4615, UCRPA7_7178, UCRPA7_7394.
- L-Xylulose <=> Xylitol. Xylitol + NADP+ <=> L-Xylulose + NADPH + H+ (R01904, EC 1.1.1.10). Catalysed by L-xylulose reductase: UCRPA7_2581, UCRPA7_3728, UCRPA7_7182; L-xylulose reductase: UCRPA7_3047.
- Xylitol <=> D-Xylulose. Xylitol + NAD+ <=> D-Xylulose + NADH + H+ (R01896, EC 1.1.1.14, 1.1.1.9). Catalysed by L-iditol 2-dehydrogenase: UCRPA7_1102, UCRPA7_1353; D-xylulose reductase: UCRPA7_5640, UCRPA7_6056, UCRPA7_7026, UCRPA7_8483.
- D-Glucose 1-phosphate => UDP-glucose. UTP + D-Glucose 1-phosphate <=> Diphosphate + UDP-glucose (R00289, EC 2.7.7.9). Catalysed by UTP--glucose-1-phosphate uridylyltransferase: UCRPA7_3960.
- Xylitol <=> D-Xylose. Xylitol + NADP+ <=> D-Xylose + NADPH + H+ (R01431, EC 1.1.1.307, 1.1.1.431). Catalysed by D-xylose reductase: UCRPA7_3687, UCRPA7_6874; D-xylose/L-arabinose reductase (NADPH): UCRPA7_6054.
- D-Xylose => D-Xylonolactone. D-Xylose + NADP+ <=> D-Xylonolactone + NADPH + H+ (R01430, EC 1.1.1.179). Catalysed by D-xylose 1-dehydrogenase (NADP+, D-xylono-1,5-lactone-forming): UCRPA7_4459.
- D-Xylose => Xylitol. Xylitol + NAD+ <=> D-Xylose + NADH + H+ (R09477, EC 1.1.1.307, 1.1.1.430). Catalysed by D-xylose reductase: UCRPA7_3687, UCRPA7_6874.
- Pectate => D-Galacturonate. Pectate + H2O <=> D-Galacturonate + Pectate (R01982, EC 3.2.1.15, 3.2.1.67). Catalysed by polygalacturonase: UCRPA7_4539, UCRPA7_8661; galacturan 1,4-alpha-galacturonidase: UCRPA7_5331, UCRPA7_5444, UCRPA7_7794, UCRPA7_8620.
- Pectate => 4-(4-Deoxy-alpha-D-gluc-4-enuronosyl)-D-galacturonate. Pectate <=> 4-(4-Deoxy-alpha-D-gluc-4-enuronosyl)-D-galacturonate + Pectate (R02361, EC 4.2.2.2). Catalysed by pectate lyase: UCRPA7_1148, UCRPA7_8809; pectate lyase: UCRPA7_1336, UCRPA7_6199, UCRPA7_8529.
- 2-Dehydro-3-deoxy-D-gluconate <=> (4S)-4,6-Dihydroxy-2,5-dioxohexanoate. 2-Dehydro-3-deoxy-D-gluconate + NAD+ <=> (4S)-4,6-Dihydroxy-2,5-dioxohexanoate + NADH + H+ (R01542, EC 1.1.1.127). Catalysed by 2-dehydro-3-deoxy-D-gluconate 5-dehydrogenase: UCRPA7_1103.
- D-Ribulose 5-phosphate <=> D-Xylulose 5-phosphate (R01529, EC 5.1.3.1). Catalysed by ribulose-phosphate 3-epimerase: UCRPA7_6720.
- D-Ribulose <=> D-Ribulose 5-phosphate. ATP + D-Ribulose <=> ADP + D-Ribulose 5-phosphate (R01526, EC 2.7.1.47). Catalysed by D-ribulokinase: UCRPA7_4453.
- L-Arabitol <=> L-Arabinose. L-Arabitol + NAD+ <=> L-Arabinose + NADH + H+ (R01758, EC 1.1.1.-). Catalysed by L-arabinose reductase: UCRPA7_3543.
- L-Arabitol <=> L-Arabinose. L-Arabitol + NADP+ <=> L-Arabinose + NADPH + H+ (R01759, EC 1.1.1.-). Catalysed by D-xylose/L-arabinose reductase (NADPH): UCRPA7_6054.
- L-Arabitol <=> L-Xylulose. L-Arabitol + NAD+ <=> L-Xylulose + NADH + H+ (R01903, EC 1.1.1.12). Catalysed by L-arabinitol 4-dehydrogenase: UCRPA7_5935, UCRPA7_6058, UCRPA7_7179.
- D-Arabitol <=> D-Xylulose. D-Arabitol + NADP+ <=> D-Xylulose + NADPH + H+ (R07143, EC 1.1.1.287). Catalysed by D-arabinitol dehydrogenase (NADP+): UCRPA7_4120.
- D-Arabitol <=> D-Ribulose. D-Arabitol + NADP+ <=> D-Ribulose + NADPH + H+ (R07144, EC 1.1.1.287). Catalysed by D-arabinitol dehydrogenase (NADP+): UCRPA7_4120.

The pathway described above: Pentose and glucuronate interconversions - Phaeoacremonium minimum
KEGG pathway tmn00040
Class: Metabolism > Carbohydrate metabolism

[Modules complete in this genome]
- Galacturonate degradation, fungi, galacturonate => glycerol (M00630)
- Pectin degradation (M00081)
